LPS lipid A biosynthesis in Fictibacillus aquaticus

Class: Bacterial outer membrane biogenesis. Proteins placed by automatic annotation (unreviewed entries).

Member: UDP-N-acetylglucosamine diphosphorylase (EC 2.7.7.23); glucosamine-1-phosphate N-acetyltransferase (EC 2.3.1.157). Genes: glmU (CGZ90_14550, A0A235F7B0)
  N-acetyl-alpha-D-glucosamine 1-phosphate + UTP + H(+) = UDP-N-acetyl-alpha-D-glucosamine + diphosphate [RHEA:13509]
  alpha-D-glucosamine 1-phosphate + acetyl-CoA = N-acetyl-alpha-D-glucosamine 1-phosphate + CoA + H(+) [RHEA:13725]
